# Cocaine addiction - Moschus berezovskii (Chinese forest musk deer)
KEGG pathway mbez05030
Organism: Moschus berezovskii (Chinese forest musk deer) (Eukaryotes > Animals > Mammals > Artiodactyla)
The steps and any description are KEGG's general ones. This genome's genes are matched to them by orthology.
Class: Human Diseases > Substance dependence

Interactions and regulation (reference wiring, genes placed by orthology)
- L-Glutamate activates GRM2/GRM3.
- GRM2/GRM3 activates GNAI3/GNAI2/GNAI1.
- GNAI3/GNAI2/GNAI1 inhibits ADCY5.
- ADCY5 activates 3',5'-Cyclic AMP.
- 3',5'-Cyclic AMP activates PRKACB/PRKACA.
- Dopamine activates DRD1 and DRD2.
- DRD2 activates GNAI3/GNAI2/GNAI1.
- DRD1 activates GNAS/129561531 [GNAS].
- GNAS/129561531 [GNAS] activates ADCY5.
- Cocaine (USP) inhibits SLC6A3.
- PRKACB/PRKACA activates CREB1 group (CREB1, ATF2, ATF4, CREB3L4, CREB3L2, CREB3L1, CREB3, CREB3L3, CREB5, ATF6B, 129540547 [ATF4]).
- CREB1 group induces expression of PDYN and BDNF.
- GPSM1 inhibits GNAI3/GNAI2/GNAI1.
- RGS9 inhibits GNAI3/GNAI2/GNAI1.
- GRIN1 group (GRIN1, GRIN2A, GRIN2B, GRIN2C, GRIN2D, GRIN3B) binds DLG4.
- CDK5R1 binds CDK5.
- CDK5 activates DLG4 and PPP1R1B by phosphorylation.
- PPP1R1B inhibits PRKACB/PRKACA.
- The complex of JUN + FOSB induces expression of GRIA2, NFKB1/RELA and CDK5.

Genes
- MAOB (129535063): amine oxidase [flavin-containing] B [K00274; EC 1.4.3.4]
- MAOA (129564412): amine oxidase [flavin-containing] A [K00274; EC 1.4.3.4]
- TH (129548408): tyrosine 3-monooxygenase [K00501; EC 1.14.16.2]
- DDC (129552836): aromatic-L-amino-acid decarboxylase [K01593; EC 4.1.1.28, 4.1.1.105]
- CDK5 (129552787): cyclin-dependent kinase 5 isoform X1 [K02090; EC 2.7.11.22]
- NFKB1 (129562101): nuclear factor NF-kappa-B p105 subunit isoform X1 [K02580]
- DRD1 (129563245): D(1A) dopamine receptor [K04144]
- DRD2 (129553768): D(2) dopamine receptor [K04145]
- PRKACB (129540637): cAMP-dependent protein kinase catalytic subunit beta isoform X1 [K04345; EC 2.7.11.11]
- PRKACA (129558401): cAMP-dependent protein kinase catalytic subunit alpha isoform X1 [K04345; EC 2.7.11.11]
- BDNF (129554712): brain-derived neurotrophic factor [K04355]
- ATF4 (129536687): cyclic AMP-dependent transcription factor ATF-4 [K04374]
- 129540547: LOW QUALITY PROTEIN: cyclic AMP-dependent transcription factor ATF-4-like [K04374]
- JUN (129540610): transcription factor Jun [K04448]
- ATF2 (129537505): cyclic AMP-dependent transcription factor ATF-2 isoform X1 [K04450]
- GRM2 (129547884): metabotropic glutamate receptor 2 [K04605]
- GRM3 (129552329): metabotropic glutamate receptor 3 [K04606]
- GNAI3 (129541702): guanine nucleotide-binding protein G(i) subunit alpha-3 [K04630]
- GNAI2 (129547858): guanine nucleotide-binding protein G(i) subunit alpha-2 [K04630]
- GNAI1 (129552346): guanine nucleotide-binding protein G(i) subunit alpha-1 [K04630]
- GNAS (129561499): guanine nucleotide-binding protein G(s) subunit alpha isoforms short isoform X1 [K04632]
- 129561531: neuroendocrine secretory protein 55 [K04632]
- RELA (129548767): transcription factor p65 [K04735]
- SLC6A3 (129553081): sodium-dependent dopamine transporter [K05036]
- GRIA2 (129542260): glutamate receptor 2 [K05198]
- GRIN1 (129539066): glutamate receptor ionotropic, NMDA 1 [K05208]
- GRIN2A (129545368): glutamate receptor ionotropic, NMDA 2A [K05209]
- GRIN2B (129536255): glutamate receptor ionotropic, NMDA 2B [K05210]
- GRIN2C (129538079): glutamate receptor ionotropic, NMDA 2C isoform X1 [K05211]
- GRIN2D (129546598): glutamate receptor ionotropic, NMDA 2D [K05212]
- GRIN3B (129558929): glutamate receptor ionotropic, NMDA 3B [K05214]
- CREB1 (129538457): cyclic AMP-responsive element-binding protein 1 isoform X1 [K05870]
- ADCY5 (129536585): adenylate cyclase type 5 [K08045; EC 4.6.1.1]
- SLC18A2 (129555318): synaptic vesicular amine transporter [K08155]
- SLC18A1 (129557342): chromaffin granule amine transporter [K08155]
- FOSB (129546669): protein FosB isoform X1 [K09029]
- CREB5 (129552502): cyclic AMP-responsive element-binding protein 5 isoform X1 [K09047]
- CREB3L4 (129540564): cyclic AMP-responsive element-binding protein 3-like protein 4 isoform X1 [K09048]
- CREB3L2 (129552685): cyclic AMP-responsive element-binding protein 3-like protein 2 isoform X1 [K09048]
- CREB3L1 (129554794): cyclic AMP-responsive element-binding protein 3-like protein 1 isoform X1 [K09048]
- CREB3 (129556793): cyclic AMP-responsive element-binding protein 3 isoform X1 [K09048]
- CREB3L3 (129559023): cyclic AMP-responsive element-binding protein 3-like protein 3 [K09048]
- ATF6B (129543841): cyclic AMP-dependent transcription factor ATF-6 beta [K09049]
- CDK5R1 (129540088): cyclin-dependent kinase 5 activator 1 [K11716]
- DLG4 (129542591): disks large homolog 4 isoform X1 [K11828]
- RGS9 (129544788): regulator of G-protein signaling 9 [K13765]
- PPP1R1B (129544354): protein phosphatase 1 regulatory subunit 1B [K15494]
- GPSM1 (129539484): G-protein signaling modulator 1 [K15839]
- PDYN (129560687): proenkephalin-B [K15840]
